MapMan bin: Cell wall organisation > cellulose > cellulose synthase complex (CSC) > microtubule-dependent CSC insertion > microtubule-interacting protein (CC)
Species: Citrus clementina
Database: MapMan bin assignment (PLAZA 5.0)
Identifier: 21.1.1.4.1
Parent bin: Cell wall organisation > cellulose > cellulose synthase complex (CSC) > microtubule-dependent CSC insertion

Genes assigned to this bin (2):
- LOC18036812 (uncharacterized LOC18036812)
- LOC18042065 (uncharacterized LOC18042065)
